# Cell wall organisation > cell wall proteins > hydroxyproline-rich glycoprotein activities

Organism: Gossypium hirsutum
Source: MapMan bin assignment (PLAZA 5.0)

Cell wall organisation > cell wall proteins > hydroxyproline-rich glycoprotein activities > arabinogalactan-protein activities (135):
Gohir.A01G091400, Gohir.A02G033200, Gohir.A02G033300, Gohir.A02G056700, Gohir.A03G020000, Gohir.A03G034200, Gohir.A03G075800, Gohir.A03G145200, Gohir.A03G162500, Gohir.A03G172500, Gohir.A03G175600, Gohir.A04G097200, Gohir.A04G112700, Gohir.A05G000700, Gohir.A05G102500, Gohir.A05G229300, Gohir.A06G033200, Gohir.A06G038100, Gohir.A06G099300, Gohir.A06G102700, Gohir.A06G106600, Gohir.A06G141933, Gohir.A06G142000, Gohir.A07G070700, Gohir.A07G086500,
Gohir.A07G098300, Gohir.A07G115300, Gohir.A07G117300, Gohir.A07G175700, Gohir.A07G189300, Gohir.A07G192300, Gohir.A08G011600, Gohir.A08G026640, Gohir.A08G049700, Gohir.A08G072500, Gohir.A08G079600, Gohir.A08G197600, Gohir.A08G252800, Gohir.A09G106800, Gohir.A09G132500, Gohir.A09G149900, Gohir.A09G191800, Gohir.A09G217000, Gohir.A09G217100, Gohir.A10G044200, Gohir.A10G101770, Gohir.A10G196400, Gohir.A11G013700, Gohir.A11G081750, Gohir.A11G118000,
Gohir.A11G124400, Gohir.A11G124500, Gohir.A11G148700, Gohir.A11G199900, Gohir.A11G218200, Gohir.A11G324500, Gohir.A12G004100, Gohir.A12G004200, Gohir.A12G014300, Gohir.A12G067800, Gohir.A12G068100, Gohir.A12G102400, Gohir.A12G139600, Gohir.A13G003400, Gohir.A13G066151, Gohir.A13G133000, Gohir.A13G221200, Gohir.A13G221300, Gohir.D01G061700, Gohir.D02G039700, Gohir.D02G039800, Gohir.D02G061900, Gohir.D02G168600, Gohir.D02G185500, Gohir.D02G195700,
Gohir.D02G199300, Gohir.D03G090100, Gohir.D03G125900, Gohir.D03G134100, Gohir.D03G148900, Gohir.D04G137000, Gohir.D04G153900, Gohir.D05G001000, Gohir.D05G102200, Gohir.D05G231600, Gohir.D06G034100, Gohir.D06G101500, Gohir.D06G108800, Gohir.D06G111700, Gohir.D06G147700, Gohir.D07G075200, Gohir.D07G091400, Gohir.D07G102600, Gohir.D07G119500, Gohir.D07G121700, Gohir.D07G173900, Gohir.D07G195560, Gohir.D07G198700, Gohir.D08G022100, Gohir.D08G037101,
Gohir.D08G059800, Gohir.D08G080500, Gohir.D08G089200, Gohir.D08G204700, Gohir.D08G214800, Gohir.D08G274400, Gohir.D09G103500, Gohir.D09G128800, Gohir.D09G145800, Gohir.D09G186200, Gohir.D09G219400, Gohir.D09G219500, Gohir.D10G045400, Gohir.D10G166000, Gohir.D10G203500, Gohir.D11G013900, Gohir.D11G086400, Gohir.D11G122900, Gohir.D11G129600, Gohir.D11G129700, Gohir.D11G155600, Gohir.D11G205333, Gohir.D11G343800, Gohir.D12G003800, Gohir.D12G003900,
Gohir.D12G014900, Gohir.D12G072500, Gohir.D12G072600, Gohir.D12G081100, Gohir.D12G105600, Gohir.D12G144100, Gohir.D13G003300, Gohir.D13G136300, Gohir.D13G225200, Gohir.D13G225300

Cell wall organisation > cell wall proteins > hydroxyproline-rich glycoprotein activities > proline-rich protein activities (16):
- Gohir.A04G048132
- Gohir.A07G126000
- Gohir.A07G126100
- Gohir.A07G126200
- Gohir.A07G180500
- Gohir.A11G113050
- Gohir.A11G113100
- Gohir.A12G128600
- Gohir.D05G331840
- Gohir.D07G130200
- Gohir.D07G130300
- Gohir.D07G130350
- Gohir.D07G187250
- Gohir.D11G118100
- Gohir.D11G118200
- Gohir.D12G132200

Cell wall organisation > cell wall proteins > hydroxyproline-rich glycoprotein activities > extensin activities (28):
- Gohir.A01G018900
- Gohir.A01G118000
- Gohir.A04G117300
- Gohir.A05G022050
- Gohir.A05G407600
- Gohir.A06G011300
- Gohir.A07G003950
- Gohir.A07G007500
- Gohir.A08G149000
- Gohir.A08G237250
- Gohir.A09G032200
- Gohir.A12G201400
- Gohir.A13G037200
- Gohir.A13G037300
- Gohir.D01G017500
- Gohir.D01G106366
- Gohir.D04G008000
- Gohir.D04G159000
- Gohir.D06G008700
- Gohir.D07G004400
- Gohir.D08G170000
- Gohir.D08G257850
- Gohir.D09G032300
- Gohir.D10G154700
- Gohir.D12G026400
- Gohir.D12G204200
- Gohir.D13G035500
- Gohir.D13G035600

Identifier: 21.4.1
Parent bin: Cell wall organisation > cell wall proteins
Child terms with annotated genes: Cell wall organisation > cell wall proteins > hydroxyproline-rich glycoprotein activities > arabinogalactan-protein activities (135); Cell wall organisation > cell wall proteins > hydroxyproline-rich glycoprotein activities > proline-rich protein activities (16); Cell wall organisation > cell wall proteins > hydroxyproline-rich glycoprotein activities > extensin activities (28)
